L-isoleucine biosynthesis in Rhizobium altiplani

Class: Amino-acid biosynthesis. Proteins placed by automatic annotation (unreviewed entries).

Sub-pathway: 2-oxobutanoate from L-threonine
Step 1 of 1: threonine ammonia-lyase (EC 4.3.1.19). Genes: ilvA (AS026_37510, A0A109JVB3)
  L-threonine = 2-oxobutanoate + NH4(+) [RHEA:22108]

Sub-pathway: 2-oxobutanoate from pyruvate
Step 1 of 3: (R)-citramalate synthase (EC 2.3.3.21). Genes: AS026_34210 (A0A109JWJ8)
  pyruvate + acetyl-CoA + H2O = (3R)-citramalate + CoA + H(+) [RHEA:19045]

Sub-pathway: L-isoleucine from 2-oxobutanoate
Step 1 of 4: acetolactate synthase (EC 2.2.1.6). Genes: AS026_13635 (A0A109JDN3), AS026_13630 (A0A109JDP0), AS026_13375 (A0A109JF48)
  2 pyruvate + H(+) = (2S)-2-acetolactate + CO2 [RHEA:25249]
Step 2 of 4: ketol-acid reductoisomerase (NADP(+)) (EC 1.1.1.86); ketol-acid reductoisomerase [NAD(P)(+)] (EC 1.1.1.383). Genes: ilvC (AS026_13760, A0A109JDR2)
  (2R)-2,3-dihydroxy-3-methylbutanoate + NADP(+) = (2S)-2-acetolactate + NADPH + H(+) [RHEA:22068]
  (2R,3R)-2,3-dihydroxy-3-methylpentanoate + NADP(+) = (S)-2-ethyl-2-hydroxy-3-oxobutanoate + NADPH + H(+) [RHEA:13493]
Step 3 of 4: dihydroxy-acid dehydratase (EC 4.2.1.9). Genes: ilvD (AS026_36775, A0A109JV04)
  (2R)-2,3-dihydroxy-3-methylbutanoate = 3-methyl-2-oxobutanoate + H2O [RHEA:24809]
  (2R,3R)-2,3-dihydroxy-3-methylpentanoate = (S)-3-methyl-2-oxopentanoate + H2O [RHEA:27694]
Step 3 of 4: dihydroxy-acid dehydratase (EC 4.2.1.9). Genes: ilvD (AS026_28685, A0A109K292)
  (2R,3R)-2,3-dihydroxy-3-methylpentanoate = (S)-3-methyl-2-oxopentanoate + H2O [RHEA:27694]
  (2R)-2,3-dihydroxy-3-methylbutanoate = 3-methyl-2-oxobutanoate + H2O [RHEA:24809]
Step 4 of 4: branched-chain-amino-acid transaminase (EC 2.6.1.42). Genes: AS026_13780 (A0A109JDR7)
  L-isoleucine + 2-oxoglutarate = (S)-3-methyl-2-oxopentanoate + L-glutamate [RHEA:24801]
  L-leucine + 2-oxoglutarate = 4-methyl-2-oxopentanoate + L-glutamate [RHEA:18321]
  L-valine + 2-oxoglutarate = 3-methyl-2-oxobutanoate + L-glutamate [RHEA:24813]
